Rickettsia rickettsii str. R
============================

Carbohydrate-active enzymes of this genome, by CAZy family (locus or protein name [GenBank protein]).
Taxonomy ID: 1338411
Lineage: cellular organisms; Bacteria; Pseudomonadati; Pseudomonadota; Alphaproteobacteria; Rickettsiales; Rickettsiaceae; Rickettsieae; Rickettsia; spotted fever group; Rickettsia rickettsii
Glycoside Hydrolases (GH) in 3 proteins; GlycosylTransferases (GT) in 11 proteins; Carbohydrate Esterases (CE) in 1 proteins

GH3
  β-N-acetylhexosaminidase (RRR_05655) [AJG33435.1]
GH23
  RRR_02955 [AJG33007.1]
GHnc
  RRR_04115 [AJG33189.1]
GT2
  RRR_01600 [AJG32778.1]
  RRR_03340 [AJG33074.1]
GT2+GT2
  RRR_02475 [AJG32928.1]
GT4
  RRR_02495 [AJG32932.1]
  RRR_03100 [AJG33030.1]
GT19
  RRR_02380 [AJG32910.1]
GT28
  RRR_03030 [AJG33021.1]
GT30
  RRR_00700 [AJG32619.1]
GT51
  RRR_06360 [AJG33560.1]
GT119
  RRR_02060 [AJG32854.1]
  RRR_03025 [AJG33020.1]
CE11
  RRR_01870 [AJG32826.1]